Glyoxylate and dicarboxylate metabolism - Candidatus Rhabdochlamydia porcellionis
KEGG pathway rpor00630
Organism: Candidatus Rhabdochlamydia porcellionis (Prokaryotes > Bacteria > Chlamydiota > Rhabdochlamydia)
Derived from the reference map by orthology, which does not show that the pathway is active here.
Class: Metabolism > Carbohydrate metabolism

Glyoxylate cycle (module M00012, partly present)
1. Acetyl-CoA + Oxaloacetate <=> Citrate. Citrate + CoA <=> Acetyl-CoA + H2O + Oxaloacetate (R00351, EC 2.3.3.1). Catalysed by citrate synthase: RHAB15C_0000901.
2. Citrate <=> cis-Aconitate. Citrate <=> cis-Aconitate + H2O (R01325, EC 4.2.1.3). Catalysed by aconitate hydratase A / 2-methylisocitrate dehydratase: RHAB15C_0001027.
3. cis-Aconitate <=> Isocitrate. Isocitrate <=> cis-Aconitate + H2O (R01900, EC 4.2.1.3). Catalysed by aconitate hydratase A / 2-methylisocitrate dehydratase: RHAB15C_0001027.
4. Isocitrate => Glyoxylate. Reaction R00479. No gene is listed for this step.
5. Acetyl-CoA + Glyoxylate => (S)-Malate. Reaction R00472 or R00473 then R10612. No gene is listed for this step.
6. (S)-Malate <=> Oxaloacetate. (S)-Malate + NAD+ <=> Oxaloacetate + NADH + H+ (R00342, EC 1.1.1.37). Catalysed by malate dehydrogenase: RHAB15C_0000902.

Further reactions
* Glycine => L-Serine. 5,10-Methylenetetrahydrofolate + Glycine + H2O <=> Tetrahydrofolate + L-Serine (R00945, EC 2.1.2.1). Catalysed by glycine hydroxymethyltransferase: RHAB15C_0000222.
* Glycine => Ammonia. Glycine + Tetrahydrofolate + NAD+ <=> 5,10-Methylenetetrahydrofolate + Ammonia + CO2 + NADH + H+ (R01221, EC 1.4.1.27). Catalysed by dihydrolipoyl dehydrogenase: RHAB15C_0000566, RHAB15C_0001259; glycine cleavage system H protein: RHAB15C_0000298.

Compounds on the reference map, across all species
Oxygen; CO2; Ammonia; Pyruvate; Acetyl-CoA; L-Glutamate; 2-Oxoglutarate; Hydrogen peroxide; Acetate; Oxaloacetate; Glycine; Succinate; Glyoxylate; L-Aspartate; Formate; L-Glutamine; L-Serine; Succinyl-CoA; Propanoyl-CoA; Glycerone phosphate; Butanoyl-CoA; (S)-Malate; Citrate; Glycolate; Hydroxypyruvate; 3-Phospho-D-glycerate; Oxalate; D-Glycerate; Glycolaldehyde; Isocitrate; Oxalyl-CoA; Acetoacetyl-CoA; cis-Aconitate; meso-Tartaric acid; 2-Phospho-D-glycerate; (S)-Methylmalonyl-CoA; Formyl-CoA; Crotonoyl-CoA; Pentanoyl-CoA; (R,R)-Tartaric acid; Dihydroxyfumarate; 2-Phosphoglycolate; 4-Hydroxy-2-oxoglutarate; 2-Hydroxy-3-oxopropanoate; D-Ribulose 1,5-bisphosphate; (R)-Methylmalonyl-CoA; Ethylene glycol; Mesaconate; 3-Ethylmalate; 3-Oxalomalate; 3-Propylmalate; Formyl phosphate; 2-Hydroxy-3-oxoadipate; 2-Hydroxy-3-oxosuccinate; trans-2,3-Epoxysuccinate; (R)-3-Hydroxybutanoyl-CoA; L-threo-3-Methylaspartate; L-Malyl-CoA; Iminoaspartate; L-erythro-3-Methylmalyl-CoA; 2-Methylfumaryl-CoA; N-Formylderivatives; (2S)-Ethylmalonyl-CoA; (2S)-Methylsuccinyl-CoA; D-erythro-3-Hydroxyaspartate; (2R)-Ethylmalonyl-CoA; D-Ribulose 1-phosphate

Related pathways
* Glycolysis / Gluconeogenesis; Citrate cycle (TCA cycle); Pentose phosphate pathway; Ascorbate and aldarate metabolism; Purine metabolism; Alanine, aspartate and glutamate metabolism; Glycine, serine and threonine metabolism; Cysteine and methionine metabolism; Pyruvate metabolism; Carbon fixation by Calvin cycle; Nitrogen metabolism
